Organism: Homo sapiens
Evidence: text mining, prediction, high-throughput screens or automatic expansion of pathway diagrams; not curated as such by hand

Text-mined or predicted regulation:
Transcription factors without a cited paper, each regulates transcription of [this gene product]: CTCF, EGR1, TP53 [PAZAR, DoRothEA confidence D]

Target: CLEC4E
Identifier: Q9ULY5
Protein name: C-type lectin domain family 4 member E